Organism: Panicum hallii
Source: MapMan bin assignment (PLAZA 5.0)

Genes assigned to this bin (3):
- Pahal.9G533450
- Pahal.9G548800
- Pahal.9G548900

MapMan bin: Lipid metabolism > lipid A biosynthesis > UDP-3-O-acyl N-acetylglucosamine deacetylase (LpxC)
Identifier: 5.6.2
Parent bin: Lipid metabolism > lipid A biosynthesis
